L-proline degradation into L-glutamate in Rhodosalinus sediminis

Class: Amino-acid degradation. Proteins placed by automatic annotation (unreviewed entries).

Sub-pathway: L-glutamate from L-proline
Step 2 of 2: L-glutamate gamma-semialdehyde dehydrogenase (EC 1.2.1.88); proline dehydrogenase (EC 1.5.5.2). Genes: DRV84_12445 (A0A3D9BNN2)
  L-glutamate 5-semialdehyde + NAD(+) + H2O = L-glutamate + NADH + 2 H(+) [RHEA:30235]
  L-proline + a quinone = (S)-1-pyrroline-5-carboxylate + a quinol + H(+) [RHEA:23784]
